CTP biosynthesis via de novo pathway in Paraburkholderia steynii

Class: Pyrimidine metabolism. Proteins placed by automatic annotation (unreviewed entries).

Sub-pathway: UDP from UMP (UMPK route)
Step 1 of 1: UMP kinase (EC 2.7.4.22). Genes: pyrH (BZM27_29800, A0A4R0XIC2)
  UMP + ATP = UDP + ADP [RHEA:24400]

Sub-pathway: CTP from UDP
Step 2 of 2: CTP synthase (glutamine hydrolyzing) (EC 6.3.4.2). Genes: pyrG (BZM27_21705, A0A4R0XA05)
  UTP + L-glutamine + ATP + H2O = CTP + L-glutamate + ADP + phosphate + 2 H(+) [RHEA:26426]
  L-glutamine + H2O = L-glutamate + NH4(+) [RHEA:15889]
  UTP + NH4(+) + ATP = CTP + ADP + phosphate + 2 H(+) [RHEA:16597]

Not placed at a step:
Other members. Genes: pyrH (SAMN04487926_101154, A0A7Z7B1X3), pyrG (SAMN04487926_101268, A0A7Z7B4F3)
